A KEGG organism pathway
Organism: Mitsuaria sp. 7 (Prokaryotes > Bacteria > Betaproteobacteria > Roseateles)
Genes are placed on KEGG's reference pathway by orthology. The organism may not use every step.

Interactions and regulation (reference wiring, genes placed by orthology)
  Key: -> activation, -| inhibition, => induced expression, =| repressed expression, --- binding, -+- dissociation, ..> indirect effect, -/- lost interaction, ... state change.
  ABE85_25555 [ptsI] -> ABE85_25545 [ptsH] (phosphorylation)
  ABE85_25545 [ptsH] -> ABE85_25540 [manXa] (phosphorylation)
  ABE85_25540 [manXa] is linked to D-Mannose 6-phosphate (relation type not given)
  D-Mannose is linked to ABE85_25540 [manXa] (relation type not given)
  Nitrogen is linked to ABE85_24770 [ptsN] (relation type not given)

Genes
  ABE85_25555: phosphoenolpyruvate-protein phosphotransferase [K08483; EC 2.7.3.9]
  ABE85_25545: phosphocarrier protein HPr [K02784]
  ABE85_25540: hypothetical protein [K02793; EC 2.7.1.191]
  ABE85_24770: PTS sugar transporter subunit IIA [K02806; EC 2.7.1.-]

Name of this pathway: Phosphotransferase system (PTS) - Mitsuaria sp. 7
KEGG pathway miu02060
Class: Environmental Information Processing > Membrane transport
